# alpha-Linolenic acid metabolism - Deinococcus radiodurans
KEGG pathway dra00592
Organism: Deinococcus radiodurans (Prokaryotes > Bacteria > Deinococcota > Deinococcus)
Projected from a reference pathway through KEGG orthologs, so not all of it need apply to this organism.
Class: Metabolism > Lipid metabolism

Reactions:
- 3-Oxo-OPC8-CoA => OPC6-CoA. OPC6-CoA + Acetyl-CoA <=> CoA + 3-Oxo-OPC8-CoA (R07891, EC 2.3.1.16). Catalysed by acetyl-CoA acyltransferase: DR_2480.
- 3-Oxo-OPC6-CoA => OPC4-CoA. OPC4-CoA + Acetyl-CoA <=> CoA + 3-Oxo-OPC6-CoA (R07895, EC 2.3.1.16). Catalysed by acetyl-CoA acyltransferase: DR_2480.
- 3-Oxo-OPC4-CoA => (+)-7-Isojasmonic acid CoA. (+)-7-Isojasmonic acid CoA + Acetyl-CoA <=> CoA + 3-Oxo-OPC4-CoA (R07899, EC 2.3.1.16). Catalysed by acetyl-CoA acyltransferase: DR_2480.

Compounds on the reference map, across all species:
Phosphatidylcholine; (9S,13S,15Z)-12-Oxophyto-10,15-dienoate; (9Z,15Z)-(13S)-12,13-Epoxyoctadeca-9,11,15-trienoic acid; (9S,13S,15Z)-12-Oxo-10,11-dihydrophyto-15-enoate; 13(S)-HPOT; (9Z,12Z,15Z)-Octadecatrienoic acid; (-)-Jasmonic acid; 3-Hexenol; Methyl jasmonate; Stearidonic acid; Traumatic acid; Traumatin; 3-Hexenal; 12-Oxo-9(Z)-dodecenoic acid; 13(S)-HOT; (+)-7-Isojasmonic acid; (+)-7-Isomethyljasmonate; Etherolenic acid; Colnelenic acid; 9(S)-HPOT; 9-Oxononanoic acid; 3,6-Nonadienal; 9,10-EOT; 10-OPDA; 9(S)-HOT; OPC8-CoA; trans-2-Enoyl-OPC8-CoA; 3-Oxo-OPC8-CoA; OPC6-CoA; trans-2-Enoyl-OPC6-CoA; 3-Oxo-OPC6-CoA; OPC4-CoA; trans-2-Enoyl-OPC4-CoA; 3-Oxo-OPC4-CoA; (+)-7-Isojasmonic acid CoA; 2(R)-HPOT; 2(R)-HOT; Heptadecatrienal; Norlinolenic acid; Volicitin; 17-Hydroxylinolenic acid; (3Z)-Hex-3-en-1-yl acetate; 9-Hydroxy-12-oxo-10(E),15(Z)-octadecadienoic acid; 9-Hydroxy-12-oxo-15(Z)-octadecenoic acid
